Lipid IV(A) biosynthesis in Denitrovibrio acetiphilus DSM 12809

Class: Glycolipid biosynthesis. Proteins placed by automatic annotation (unreviewed entries).

Sub-pathway: lipid IV(A) from (3R)-3-hydroxytetradecanoyl-[acyl-carrier-protein] and UDP-N-acetyl-alpha-D-glucosamine
Step 2 of 6: UDP-3-O-acyl-N-acetylglucosamine deacetylase (EC 3.5.1.108). Genes: lpxC (Dacet_2771, D4H5T4)
  a UDP-3-O-[(3R)-3-hydroxyacyl]-N-acetyl-alpha-D-glucosamine + H2O = a UDP-3-O-[(3R)-3-hydroxyacyl]-alpha-D-glucosamine + acetate [RHEA:67816]
Step 6 of 6: tetraacyldisaccharide 4'-kinase (EC 2.7.1.130). Genes: lpxK (Dacet_0098, D4H1F6)
  a lipid A disaccharide + ATP = a lipid IVA + ADP + H(+) [RHEA:67840]
